Organism: Barrientosiimonas endolithica NBRC 110608, genome GCF_030296655.1 (Actinomycetota); 4 of 8 orthologous groups of one pathway present.

- CysN, Sulfate adenylyltransferase large subunit (COG2895; EC 2.7.7.4): QUE40_RS16070 (WP_289231582.1, 451 aa)
  sulfate + ATP + H(+) = adenosine 5'-phosphosulfate + diphosphate
- CysH, Phosphoadenylyl sulfate (PAPS) reductase (COG0175; EC 1.8.4.8): QUE40_RS16060 (WP_289231581.1, 238 aa)
  [thioredoxin]-disulfide + sulfite + adenosine 3',5'-bisphosphate + 2 H(+) = [thioredoxin]-dithiol + 3'-phosphoadenylyl sulfate
- CysE, Serine acetyltransferase (COG1045; EC 2.3.1.30): QUE40_RS00430 (WP_142007728.1, 211 aa)
  L-serine + acetyl-CoA = O-acetyl-L-serine + CoA
- CysK, Cysteine synthase (COG0031; EC 2.5.1.47): QUE40_RS00425 (WP_289231982.1, 314 aa), QUE40_RS09875 (WP_289230845.1, 363 aa), QUE40_RS13810 (WP_289233091.1, 458 aa)
  O-acetyl-L-serine + hydrogen sulfide = L-cysteine + acetate
Not found in this genome: MET3 (COG2046), CysC (COG0529), CysJ (COG0369), CysI (COG0155)

Pathway or system: Cysteine biosynthesis.
